# maker-scaffold01165-augustus-gene-0.28 targets (part 1 of 2)

Organism: Castanea mollissima
Source: PlantRegMap

Genes with the motif in their promoter (2150):
g30126 g46120 g54432 maker-scaffold14234-snap-gene-0.6 g39845 g31432 g47517 maker-scaffold02128-augustus-gene-0.20 g66608 g20607 g53108 g44954 g26369 g62408 g7466 g14005 g23034 g18649 g15632 g36345 maker-scaffold00188-snap-gene-0.40 g15018 g27707 g11596 g33524
snap_masked-scaffold18388-abinit-gene-0.2 maker-scaffold00629-snap-gene-0.62 g76815 g47820 maker-scaffold01094-augustus-gene-0.34 snap_masked-scaffold01058-abinit-gene-1.12 g33468 g513 g70385 g43275 g32172 g23901 g28436 g36100 g52158 g5794 g11154 maker-scaffold00059-augustus-gene-1.44 augustus_masked-scaffold03268-abinit-gene-0.1 g75879 g22783 g12974 augustus_masked-scaffold01394-abinit-gene-0.9 augustus_masked-scaffold35076-abinit-gene-0.0 g4819
g16547 g19683 g74539 g39362 maker-scaffold04574-augustus-gene-0.14 g14184 g7066 maker-scaffold02041-snap-gene-0.40 g41637 maker-scaffold03777-augustus-gene-0.24 maker-scaffold14392-snap-gene-0.7 maker-scaffold02372-augustus-gene-0.37 g43801 maker-scaffold05608-snap-gene-0.19 g31203 augustus_masked-scaffold05749-abinit-gene-0.1 maker-scaffold10660-snap-gene-0.19 g9755 g16741 g74550 g41793 maker-scaffold10213-augustus-gene-0.2 g26097 maker-scaffold03241-augustus-gene-0.18 maker-scaffold05312-augustus-gene-0.11
g40808 g56258 g11789 g45152 maker-scaffold09438-snap-gene-0.10 maker-scaffold01300-snap-gene-0.26 g36181 g56358 g12641 g73358 maker-scaffold09852-snap-gene-0.10 g73466 maker-scaffold08860-snap-gene-0.9 g48924 g9313 maker-scaffold00074-augustus-gene-0.31 g3546 g37072 maker-scaffold07922-augustus-gene-0.8 g64508 maker-scaffold00927-augustus-gene-0.49 g43816 maker-scaffold02432-snap-gene-0.33 maker-scaffold10897-snap-gene-0.13 g65756
augustus_masked-scaffold04331-abinit-gene-0.1 g80096 maker-scaffold07644-augustus-gene-0.11 augustus_masked-scaffold13469-abinit-gene-0.1 g57940 maker-scaffold04821-snap-gene-0.22 maker-scaffold07735-augustus-gene-0.17 augustus_masked-scaffold02385-abinit-gene-0.6 g68734 g48167 g76357 g24292 g52992 g26921 g48665 g22670 g19614 g1055 g45537 g49901 g79780 snap_masked-scaffold00017-abinit-gene-1.46 g42340 g22861 g6810
maker-scaffold40531-snap-gene-0.5 g37269 g39911 augustus_masked-scaffold03935-abinit-gene-0.4 augustus_masked-scaffold02422-abinit-gene-0.4 g47286 g38036 maker-scaffold16643-snap-gene-0.3 maker-scaffold08149-augustus-gene-0.6 g12936 g2066 maker-scaffold02679-augustus-gene-0.25 g29015 g38648 g10452 g76741 snap_masked-scaffold03694-abinit-gene-0.6 g2223 g72463 maker-scaffold09989-snap-gene-0.5 maker-scaffold02259-augustus-gene-0.18 g77783 g36307 g26137 g9064
g50131 g55318 maker-scaffold06580-snap-gene-0.15 g17349 maker-scaffold14448-augustus-gene-0.10 maker-scaffold00216-snap-gene-0.39 g71936 maker-scaffold03896-augustus-gene-0.16 maker-scaffold00680-snap-gene-0.30 g47121 maker-scaffold05471-snap-gene-0.9 g61106 g47766 g47294 g29459 augustus_masked-scaffold01438-abinit-gene-0.7 snap_masked-scaffold13325-abinit-gene-0.5 g30734 g19547 g77415 g41812 g46353 g38164 augustus_masked-scaffold00275-abinit-gene-1.1 g32626
maker-scaffold07835-snap-gene-0.14 maker-scaffold06628-augustus-gene-0.15 maker-scaffold02645-augustus-gene-0.24 snap_masked-scaffold00013-abinit-gene-1.30 g64836 augustus_masked-scaffold01472-abinit-gene-0.8 maker-scaffold09170-augustus-gene-0.16 g8888 g23001 g55734 g69676 g5574 g1427 maker-scaffold10289-snap-gene-0.8 g32681 g2498 g78916 maker-scaffold13887-snap-gene-0.3 g30058 g36988 g48025 maker-scaffold08262-snap-gene-0.21 maker-scaffold21625-snap-gene-0.5 g41176 maker-scaffold23532-snap-gene-0.4
g35908 maker-scaffold00145-augustus-gene-1.19 g6308 g76093 g20955 g44355 g31978 g27233 maker-scaffold14975-snap-gene-0.6 augustus_masked-scaffold07329-abinit-gene-0.5 g1952 g50904 g30104 augustus_masked-scaffold02949-abinit-gene-0.4 g27289 g57124 g16852 g52918 maker-scaffold00818-augustus-gene-0.56 g11859 maker-scaffold09010-augustus-gene-0.9 maker-scaffold02336-snap-gene-0.32 augustus_masked-scaffold04612-abinit-gene-0.1 g22878 g35490
g14366 g37673 g31901 g33641 g60272 g22048 g29862 g2255 augustus_masked-scaffold00182-abinit-gene-0.11 snap_masked-scaffold09051-abinit-gene-0.5 g70466 g34570 maker-scaffold03730-augustus-gene-0.11 maker-scaffold20926-augustus-gene-0.2 maker-scaffold14331-augustus-gene-0.3 g46839 g23992 g67006 g23456 g58903 g48344 g58252 g63629 augustus_masked-scaffold05630-abinit-gene-0.0 g38300
g37959 snap_masked-scaffold09525-abinit-gene-0.5 g60115 g18943 g54898 snap_masked-scaffold00119-abinit-gene-1.20 g16967 g46744 g24567 g32736 g11155 g6718 g14245 g43345 g26431 g62434 g40767 g9451 maker-scaffold02108-snap-gene-0.19 g58914 augustus_masked-scaffold01551-abinit-gene-0.15 g72624 g6634 g41716 g60091
g20510 g37495 g80014 augustus_masked-scaffold38719-abinit-gene-0.0 g27261 g45778 g9783 snap_masked-scaffold00172-abinit-gene-1.22 g1026 maker-scaffold00205-augustus-gene-0.25 g34898 snap_masked-scaffold01464-abinit-gene-0.15 augustus_masked-scaffold30127-abinit-gene-0.0 maker-scaffold11784-snap-gene-0.7 g40083 g47882 g17536 g7282 augustus_masked-scaffold33565-abinit-gene-0.0 g36452 g16895 g69492 g42521 g12787 maker-scaffold03031-snap-gene-0.22
augustus_masked-scaffold11802-abinit-gene-0.1 snap_masked-scaffold03590-abinit-gene-0.26 g58253 g2288 maker-scaffold12028-snap-gene-0.4 g67950 g59498 g47916 augustus_masked-scaffold07203-abinit-gene-0.3 maker-scaffold00005-snap-gene-2.51 g24404 maker-scaffold13421-snap-gene-0.5 g14954 g63303 g5154 g494 g41421 snap_masked-scaffold00646-abinit-gene-0.31 g4962 g38913 maker-scaffold05845-augustus-gene-0.11 g18960 maker-scaffold00183-snap-gene-1.24 g48497 g42488
g75639 g46450 g30009 g27469 g5386 g55061 augustus_masked-scaffold00033-abinit-gene-1.1 g758 g63647 g35059 maker-scaffold01123-snap-gene-0.39 g36561 g70321 g619 augustus_masked-scaffold01201-abinit-gene-0.1 maker-scaffold05458-augustus-gene-0.14 g42086 g27419 maker-scaffold03180-augustus-gene-0.12 g33712 g12800 g14853 augustus_masked-scaffold00060-abinit-gene-1.17 g70679 g41914
g7123 maker-scaffold06693-snap-gene-0.13 g13688 g32601 g56960 maker-scaffold00040-snap-gene-2.16 g48628 g21083 g3252 g57147 maker-scaffold01665-snap-gene-0.18 g48805 g73334 g58853 g50507 g30530 g35336 g19710 g14357 g63649 g64239 g47444 snap_masked-scaffold08107-abinit-gene-0.6 g44471 g55380
g33707 augustus_masked-scaffold02122-abinit-gene-0.2 g24742 g17510 g168 snap_masked-scaffold12189-abinit-gene-0.3 g71246 g49151 g11679 g28073 g57741 g29330 g23330 g31280 maker-scaffold07528-augustus-gene-0.20 maker-scaffold01426-augustus-gene-0.28 g77259 g63239 g15892 maker-scaffold13189-snap-gene-0.4 g60041 g45804 maker-scaffold13319-augustus-gene-0.8 snap_masked-scaffold10783-abinit-gene-0.2 g78404
augustus_masked-scaffold05214-abinit-gene-0.6 g1101 maker-scaffold02638-snap-gene-0.37 maker-scaffold07758-augustus-gene-0.10 g45023 g33222 g54098 g77453 g24606 g51577 g11922 g18875 g14985 augustus_masked-scaffold13588-abinit-gene-0.0 augustus_masked-scaffold14995-abinit-gene-0.3 g41529 g38901 g54 g5356 g22773 g51717 g46231 maker-scaffold04805-augustus-gene-0.10 g43928 g16415
g64453 maker-scaffold08573-augustus-gene-0.8 maker-scaffold08075-snap-gene-0.3 g4014 g17359 snap_masked-scaffold01395-abinit-gene-0.31 g27532 g36118 g34995 g26866 g65816 g5524 g38165 g65788 g29727 g21899 g39620 g10819 maker-scaffold01627-snap-gene-0.44 g10487 g32619 g15439 snap_masked-scaffold12308-abinit-gene-0.3 maker-scaffold05340-augustus-gene-0.11 g55708
g22148 augustus_masked-scaffold11124-abinit-gene-0.1 snap_masked-scaffold30325-abinit-gene-0.2 augustus_masked-scaffold06751-abinit-gene-0.2 g54775 augustus_masked-scaffold03514-abinit-gene-0.5 g51112 g1087 g33693 g5208 g4574 maker-scaffold39933-augustus-gene-0.2 g16499 g31672 g28891 g29191 g49983 g7070 g18808 g42978 maker-scaffold01193-snap-gene-0.42 maker-scaffold01704-snap-gene-0.28 g33593 g41146 g6474
g49825 g2662 g37377 g69689 g74456 g16546 g26870 g22911 augustus_masked-scaffold03293-abinit-gene-0.0 snap_masked-scaffold02279-abinit-gene-0.21 g52569 g30077 g55102 snap_masked-scaffold02352-abinit-gene-0.10 g58977 g67509 maker-scaffold00530-augustus-gene-0.31 maker-scaffold13927-snap-gene-0.8 g4009 g44005 g41981 maker-scaffold02059-augustus-gene-0.36 g30037 g4434 g36222
g6303 maker-scaffold08437-augustus-gene-0.9 g63879 g66706 g29438 g58805 maker-scaffold00984-snap-gene-0.43 snap_masked-scaffold40531-abinit-gene-0.1 snap_masked-scaffold02287-abinit-gene-0.13 maker-scaffold15141-augustus-gene-0.4 g52876 g79305 g51864 g43978 maker-scaffold00561-snap-gene-0.56 g11207 g16896 g18944 g3434 g18835 g24007 g76493 maker-scaffold17897-snap-gene-0.3 maker-scaffold01680-augustus-gene-0.30 g20160
maker-scaffold02141-snap-gene-0.27 g71215 maker-scaffold14468-augustus-gene-0.7 g67448 g54071 g14560 g32634 g35524 maker-scaffold00859-augustus-gene-0.51 g21710 maker-scaffold04241-snap-gene-0.21 g43051 g60558 g63868 maker-scaffold00285-augustus-gene-0.38 g17895 g1104 g30323 g48374 g40531 g43803 g72270 g572 g45616 maker-scaffold12993-snap-gene-0.9
maker-scaffold02377-snap-gene-0.22 snap_masked-scaffold05555-abinit-gene-0.8 maker-scaffold22439-snap-gene-0.3 g68716 maker-scaffold00551-augustus-gene-0.43 augustus_masked-scaffold02336-abinit-gene-0.2 g16811 g49517 augustus_masked-scaffold05131-abinit-gene-0.4 g72772 g75078 g55815 g33274 maker-scaffold14245-snap-gene-0.6 g709 g20305 augustus_masked-scaffold05170-abinit-gene-0.2 augustus_masked-scaffold00483-abinit-gene-0.3 maker-scaffold07102-snap-gene-0.16 maker-scaffold04058-augustus-gene-0.21 g63996 augustus_masked-scaffold07512-abinit-gene-0.0 maker-scaffold03918-snap-gene-0.21 g27628 g56129
g8130 g37871 augustus_masked-scaffold17301-abinit-gene-0.1 maker-scaffold00315-augustus-gene-0.15 g60114 g739 maker-scaffold17458-snap-gene-0.3 g55607 g71244 g56590 g8219 maker-scaffold02259-augustus-gene-0.17 g42916 g900 g38896 g7627 maker-scaffold10677-snap-gene-0.9 g1506 augustus_masked-scaffold06278-abinit-gene-0.4 g6745 maker-scaffold06620-augustus-gene-0.11 g76059 g45052 snap_masked-scaffold09490-abinit-gene-0.8 g1308
g37976 g58927 g15552 g45207 g14331 g37259 augustus_masked-scaffold02712-abinit-gene-0.5 maker-scaffold04971-augustus-gene-0.19 g68421 maker-scaffold01258-snap-gene-0.32 snap_masked-scaffold12800-abinit-gene-0.5 g62570 g62972 g44491 g59868 maker-scaffold01043-augustus-gene-0.26 maker-scaffold33868-snap-gene-0.3 augustus_masked-scaffold09838-abinit-gene-0.0 maker-scaffold09457-snap-gene-0.10 g28359 maker-scaffold17830-augustus-gene-0.4 g76877 g4616 g43113 g28103
g26698 g14782 g30064 g21333 g2331 g3725 snap_masked-scaffold39435-abinit-gene-0.2 augustus_masked-scaffold16588-abinit-gene-0.0 g60427 g69111 g67486 g12529 maker-scaffold00104-augustus-gene-0.29 g29061 g72244 g18910 g73547 g64597 g56526 g57654 g3910 g52147 g8513 g78268 augustus_masked-scaffold02672-abinit-gene-0.3
g41636 g60116 g60484 maker-scaffold01616-snap-gene-0.27 snap_masked-scaffold06394-abinit-gene-0.7 g17653 maker-scaffold04676-augustus-gene-0.13 g10211 maker-scaffold09463-augustus-gene-0.8 augustus_masked-scaffold24368-abinit-gene-0.0 g51538 maker-scaffold03536-augustus-gene-0.17 g5140 g28605 g447 maker-scaffold12150-snap-gene-0.10 g34649 g62523 g31550 g47735 g3770 g21156 maker-scaffold15731-snap-gene-0.8 g49826 g27646
maker-scaffold01136-augustus-gene-0.36 g67808 maker-scaffold00199-snap-gene-0.30 g77730 g63846 maker-scaffold00724-snap-gene-0.46 g2625 maker-scaffold03453-snap-gene-0.16 g5518 augustus_masked-scaffold00281-abinit-gene-0.2 g17243 g41000 g43981 g47181 g31836 g18860 g35347 g45378 maker-scaffold25679-snap-gene-0.4 snap_masked-scaffold00006-abinit-gene-1.36 g20709 g24203 augustus_masked-scaffold01597-abinit-gene-0.5 snap_masked-scaffold01968-abinit-gene-0.12 g2438
g46751 g6230 maker-scaffold02793-snap-gene-0.25 g32403 g76432 g18357 maker-scaffold33578-snap-gene-0.2 g26880 maker-scaffold01058-snap-gene-0.37 g18127 g74937 g38976 g6993 g25565 g49062 g13958 g57176 g46786 g39247 g35852 g49943 g14167 g8975 g57946 g32788
g3853 maker-scaffold01411-snap-gene-0.51 maker-scaffold01622-augustus-gene-0.27 g59601 g4957 g47418 g66488 g50532 g61357 g30016 g27659 g18550 g7248 g14468 augustus_masked-scaffold27996-abinit-gene-0.0 g11382 g72711 g36329 g61134 g2779 g4174 g14813 g15730 augustus_masked-scaffold00073-abinit-gene-0.1 g4068
g42653 maker-scaffold01944-snap-gene-0.20 g68358 g34571 g80013 g29121 augustus_masked-scaffold00427-abinit-gene-0.0 g37051 g36417 g65373 g5469 g43347 augustus_masked-scaffold02357-abinit-gene-0.10 g37393 g47903 g5857 g61620 augustus_masked-scaffold08589-abinit-gene-0.0 g13624 maker-scaffold20079-augustus-gene-0.2 g53622 g68869 g33318 g41858 maker-scaffold14054-augustus-gene-0.4
g44346 g50780 g10632 g66532 g60350 g75033 augustus_masked-scaffold07486-abinit-gene-0.0 g49737 g8657 maker-scaffold00079-augustus-gene-1.39 g73526 maker-scaffold13594-augustus-gene-0.7 g76585 augustus_masked-scaffold03313-abinit-gene-0.0 g5310 g21002 g4952 snap_masked-scaffold04650-abinit-gene-0.8 g40027 g38096 g33825 g35364 g58171 g63356 snap_masked-scaffold06241-abinit-gene-0.6
g49929 g19452 g37036 g58589 g6022 snap_masked-scaffold01327-abinit-gene-0.18 g72277 g4251 g73243 g65801 g35026 g68895 g72868 g49462 g54655 g53372 maker-scaffold13472-snap-gene-0.5 g22659 g35514 g54187 g30224 g46144 augustus_masked-scaffold02650-abinit-gene-0.6 g28648 g65692
maker-scaffold06446-augustus-gene-0.7 g74447 g65629 maker-scaffold01523-augustus-gene-0.18 snap_masked-scaffold01279-abinit-gene-0.21 g46748 g60069 g28447 g16022 g75559 g66607 augustus_masked-scaffold06977-abinit-gene-0.3 g78861 g27682 maker-scaffold01502-snap-gene-0.37 g36741 g9111 g62404 maker-scaffold00920-augustus-gene-0.44 g35179 g61501 augustus_masked-scaffold06027-abinit-gene-0.1 g42044 augustus_masked-scaffold01147-abinit-gene-0.7 maker-scaffold23873-snap-gene-0.3
augustus_masked-scaffold06364-abinit-gene-0.0 g26914 maker-scaffold07572-augustus-gene-0.13 g22993 g17126 g38721 g23888 g20790 g23870 g37280 g43655 maker-scaffold02295-snap-gene-0.23 augustus_masked-scaffold08685-abinit-gene-0.2 g5976 g14261 maker-scaffold03332-augustus-gene-0.16 g64066 maker-scaffold08041-snap-gene-0.7 augustus_masked-scaffold38766-abinit-gene-0.0 g31528 g78097 maker-scaffold01320-snap-gene-0.40 g50050 g41315 g53290
g18174 g21282 g25503 maker-scaffold00238-snap-gene-0.42 augustus_masked-scaffold20711-abinit-gene-0.1 g9641 g27313 g38634 g43960 g31279 g30300 g66683 g14384 g65363 g37910 g39870 g58577 snap_masked-scaffold12808-abinit-gene-0.4 g5636 g20530 g68559 g56462 g47457 g57202 maker-scaffold02322-snap-gene-0.51
augustus_masked-scaffold01970-abinit-gene-0.14 g19996 augustus_masked-scaffold15169-abinit-gene-0.2 g107 g54283 g31999 g61203 g24530 maker-scaffold04324-augustus-gene-0.9 g75638 g53581 g32555 g7249 g58553 snap_masked-scaffold10042-abinit-gene-0.5 maker-scaffold00657-snap-gene-0.39 g79759 augustus_masked-scaffold07107-abinit-gene-0.1 g47280 maker-scaffold00572-augustus-gene-0.32 augustus_masked-scaffold08506-abinit-gene-0.3 g9756 g66549 g39255 g10300
maker-scaffold30004-augustus-gene-0.2 maker-scaffold00052-augustus-gene-1.52 maker-scaffold00426-snap-gene-0.42 g16799 g53797 g18557 g2786 g2929 g39504 maker-scaffold00877-snap-gene-0.34 g48587 maker-scaffold03976-augustus-gene-0.17 g55574 maker-scaffold08325-augustus-gene-0.12 maker-scaffold08124-snap-gene-0.13 g11850 g57525 g11999 g12174 maker-scaffold06849-snap-gene-0.12 maker-scaffold05295-augustus-gene-0.26 g3801 g70543 g63697 augustus_masked-scaffold13777-abinit-gene-0.0
g52428 maker-scaffold12356-snap-gene-0.3 g43878 snap_masked-scaffold09510-abinit-gene-0.2 maker-scaffold00962-snap-gene-0.41 g46057 maker-scaffold01068-snap-gene-0.36 g36565 g58956 augustus_masked-scaffold00085-abinit-gene-1.8 g50351 g37191 augustus_masked-scaffold04653-abinit-gene-0.6 augustus_masked-scaffold00261-abinit-gene-1.1 g38226 g68331 g16913 g49638 maker-scaffold06138-augustus-gene-0.13 maker-scaffold00511-snap-gene-0.44 g27786 maker-scaffold00038-snap-gene-1.32 g46277 g16740 g26046
g71439 g4321 g62936 maker-scaffold02946-snap-gene-0.18 g35461 g69189 g3532 augustus_masked-scaffold07202-abinit-gene-0.2 g33280 maker-scaffold04756-augustus-gene-0.12 g5085 g20899 g36127 maker-scaffold02582-snap-gene-0.33 g18636 g30155 g28946 augustus_masked-scaffold09807-abinit-gene-0.0 g14745 g35664 maker-scaffold00006-augustus-gene-0.58 g49588 g75848 maker-scaffold02918-snap-gene-0.40 snap_masked-scaffold13134-abinit-gene-0.3
g1209 g38541 g1272 maker-scaffold03168-augustus-gene-0.20 g38888 g38992 g28146 g37079 g37122 augustus_masked-scaffold25962-abinit-gene-0.0 augustus_masked-scaffold17619-abinit-gene-0.0 g57054 maker-scaffold02862-augustus-gene-0.22 g63366 g34094 maker-scaffold02025-augustus-gene-0.36 g72191 maker-scaffold02847-augustus-gene-0.23 maker-scaffold07644-snap-gene-0.12 g61795 g4759 g46373 g27507 augustus_masked-scaffold01772-abinit-gene-0.3 maker-scaffold01816-snap-gene-0.21
augustus_masked-scaffold04230-abinit-gene-0.7 g72085 g32425 g22157 g7686 g52044 g47175 g49346 g75301 g50285 snap_masked-scaffold05671-abinit-gene-0.10 g41591 augustus_masked-scaffold23109-abinit-gene-0.0 maker-scaffold04026-snap-gene-0.15 augustus_masked-scaffold23018-abinit-gene-0.0 g19804 maker-scaffold07495-snap-gene-0.14 maker-scaffold04624-augustus-gene-0.18 g33112 g48627 g55262 g1737 g43127 g31273 snap_masked-scaffold01316-abinit-gene-0.20
g41205 g17836 g78800 g41941 maker-scaffold08961-snap-gene-0.11 g42651 g62637 maker-scaffold13896-augustus-gene-0.2 g66630 g28047 g39730 g51731 g53464 g17041 g11282 g55415 g2144 snap_masked-scaffold00261-abinit-gene-1.15 g66219 maker-scaffold04977-augustus-gene-0.13 maker-scaffold13625-augustus-gene-0.4 augustus_masked-scaffold03903-abinit-gene-0.1 maker-scaffold05372-snap-gene-0.9 g14987 g53963
maker-scaffold23062-augustus-gene-0.3 g8877 maker-scaffold04415-augustus-gene-0.13 g1660 g481 g18392 g52149 maker-scaffold05932-snap-gene-0.7 augustus_masked-scaffold00732-abinit-gene-0.8 g10398 augustus_masked-scaffold24702-abinit-gene-0.0 g68514 g15013 g22766 g46317 g1515 maker-scaffold04654-augustus-gene-0.18 g48225 g73707 augustus_masked-scaffold00412-abinit-gene-0.10 g66609 g41401 g55314 g16542 maker-scaffold00687-snap-gene-0.42
